A KEGG organism pathway
Organism: Thermoleptolyngbya sichuanensis (Prokaryotes > Bacteria > Cyanobacteriota > Thermoleptolyngbya)
Projected from a reference pathway through KEGG orthologs, so not all of it need apply to this organism.

[Reaction sequence 1]
1. D-Fructose 6-phosphate => D-Glucosamine 6-phosphate. L-Glutamine + D-Fructose 6-phosphate <=> L-Glutamate + D-Glucosamine 6-phosphate (R00768, EC 2.6.1.16). Catalysed by glutamine---fructose-6-phosphate transaminase (isomerizing): glmS (HPC62_11885).
2. D-Glucosamine 6-phosphate <=> alpha-D-Glucosamine 1-phosphate. alpha-D-Glucosamine 1-phosphate <=> D-Glucosamine 6-phosphate (R02060, EC 5.4.2.10). Catalysed by phosphoglucosamine mutase: HPC62_19765.
3. alpha-D-Glucosamine 1-phosphate => N-Acetyl-alpha-D-glucosamine 1-phosphate. Acetyl-CoA + alpha-D-Glucosamine 1-phosphate <=> CoA + N-Acetyl-alpha-D-glucosamine 1-phosphate (R05332, EC 2.3.1.157). Catalysed by bifunctional UDP-N-acetylglucosamine pyrophosphorylase / glucosamine-1-phosphate N-acetyltransferase: glmU (HPC62_01085).
4. N-Acetyl-alpha-D-glucosamine 1-phosphate => UDP-N-acetyl-alpha-D-glucosamine. UTP + N-Acetyl-alpha-D-glucosamine 1-phosphate <=> Diphosphate + UDP-N-acetyl-alpha-D-glucosamine (R00416, EC 2.7.7.23). Catalysed by bifunctional UDP-N-acetylglucosamine pyrophosphorylase / glucosamine-1-phosphate N-acetyltransferase: glmU.
5. UDP-N-acetyl-alpha-D-glucosamine => UDP-N-acetyl-3-(1-carboxyvinyl)-D-glucosamine. Phosphoenolpyruvate + UDP-N-acetyl-alpha-D-glucosamine <=> UDP-N-acetyl-3-(1-carboxyvinyl)-D-glucosamine + Orthophosphate (R00660, EC 2.5.1.7). Catalysed by UDP-N-acetylglucosamine 1-carboxyvinyltransferase: murA (HPC62_07650).
6. UDP-N-acetyl-3-(1-carboxyvinyl)-D-glucosamine => UDP-N-acetylmuramate. UDP-N-acetylmuramate + NAD+ <=> UDP-N-acetyl-3-(1-carboxyvinyl)-D-glucosamine + NADH + H+ (R03191, EC 1.3.1.98). Catalysed by UDP-N-acetylmuramate dehydrogenase: murB (HPC62_03975). Alternatively: UDP-N-acetylmuramate + NADP+ <=> UDP-N-acetyl-3-(1-carboxyvinyl)-D-glucosamine + NADPH + H+ (R03192, EC 1.3.1.98). Catalysed by UDP-N-acetylmuramate dehydrogenase: murB.

[Reaction sequence 2]
1. alpha-D-Glucose => alpha-D-Glucose 6-phosphate. ATP + alpha-D-Glucose <=> ADP + alpha-D-Glucose 6-phosphate (R01786, EC 2.7.1.2). Catalysed by glucokinase: HPC62_13235; glucokinase: HPC62_18630. Alternatively: Polyphosphate + alpha-D-Glucose <=> Polyphosphate + alpha-D-Glucose 6-phosphate (R02189, EC 2.7.1.63). Catalysed by polyphosphate glucokinase: HPC62_08490.
2. alpha-D-Glucose 6-phosphate <=> D-Glucose 1-phosphate. D-Glucose 1-phosphate <=> alpha-D-Glucose 6-phosphate (R00959, EC 5.4.2.2). Catalysed by phosphoglucomutase: HPC62_15660.
3. D-Glucose 1-phosphate <=> UDP-glucose. UTP + D-Glucose 1-phosphate <=> Diphosphate + UDP-glucose (R00289, EC 2.7.7.9). Catalysed by UTP---glucose-1-phosphate uridylyltransferase: HPC62_03615.

[Reaction sequence 3]
1. D-Fructose 6-phosphate <=> D-Mannose 6-phosphate. D-Mannose 6-phosphate <=> D-Fructose 6-phosphate (R00772, EC 5.3.1.8). Catalysed by mannose-6-phosphate isomerase: HPC62_19905.
2. D-Mannose 6-phosphate <=> D-Mannose 1-phosphate (R01818, EC 5.4.2.8). Catalysed by mannose-1-phosphate guanylyltransferase / phosphomannomutase: HPC62_11255.
3. D-Mannose 1-phosphate <=> GDP-mannose. GTP + D-Mannose 1-phosphate <=> Diphosphate + GDP-mannose (R00885, EC 2.7.7.13). Catalysed by mannose-1-phosphate guanylyltransferase: HPC62_22270; mannose-1-phosphate guanylyltransferase / phosphomannomutase: HPC62_11255.

[Reaction sequence 4 (genes listed for only part of it)]
1. UDP-glucose => UDP-glucuronate. UDP-glucose + H2O + 2 NAD+ <=> UDP-glucuronate + 2 NADH + 2 H+ (R00286, EC 1.1.1.22). Catalysed by UDPglucose 6-dehydrogenase: HPC62_17210.
2. UDP-glucuronate => UDP-D-xylose. UDP-glucuronate <=> UDP-D-xylose + CO2 (R01384, EC 4.1.1.35). Catalysed by UDP-glucuronate decarboxylase: HPC62_17205.
3. UDP-D-xylose <=> UDP-L-arabinose. Reaction R01473. No gene is listed for this step.

[Further reactions]
* 1,6-Anhydro-N-acetyl-beta-muramate => N-Acetylmuramic acid 6-phosphate. ATP + 1,6-Anhydro-N-acetyl-beta-muramate + H2O <=> ADP + N-Acetylmuramic acid 6-phosphate (R12755, EC 2.7.1.170). Catalysed by anhydro-N-acetylmuramic acid kinase: HPC62_08055.
* UDP-glucose <=> UDP-alpha-D-galactose (R00291, EC 5.1.3.2). Catalysed by UDP-glucose 4-epimerase: galE (HPC62_14395).
* D-Glucosamine 6-phosphate => D-Fructose 6-phosphate. D-Glucosamine 6-phosphate + H2O <=> D-Fructose 6-phosphate + Ammonia (R00765, EC 3.5.99.6). Catalysed by glucosamine-6-phosphate deaminase: HPC62_08095.
* UDP-N-acetyl-alpha-D-glucosamine <=> UDP-N-acetyl-D-mannosamine (R00420, EC 5.1.3.14). Catalysed by UDP-N-acetylglucosamine 2-epimerase (non-hydrolysing): wecB (HPC62_00810).
* N-Acetyl-D-mannosamine 6-phosphate <=> N-Acetyl-D-glucosamine 6-phosphate. N-Acetyl-D-glucosamine 6-phosphate <=> N-Acetyl-D-mannosamine 6-phosphate (R02087, EC 5.1.3.9). Catalysed by N-acylglucosamine-6-phosphate 2-epimerase: HPC62_18140.
* N-Acetyl-D-glucosamine 6-phosphate => D-Glucosamine 6-phosphate. N-Acetyl-D-glucosamine 6-phosphate + H2O <=> D-Glucosamine 6-phosphate + Acetate (R02059, EC 3.5.1.25). Catalysed by N-acetylglucosamine-6-phosphate deacetylase: nagA (HPC62_18805).
* N-Acetylmuramic acid 6-phosphate <=> N-Acetyl-D-glucosamine 6-phosphate. (R)-Lactate + N-Acetyl-D-glucosamine 6-phosphate <=> N-Acetylmuramic acid 6-phosphate + H2O (R08555, EC 4.2.1.126). Catalysed by N-acetylmuramic acid 6-phosphate etherase: murQ (HPC62_00850).
* alpha-D-Glucose 6-phosphate <=> beta-D-Fructose 6-phosphate (R02740, EC 5.3.1.9). Catalysed by glucose-6-phosphate isomerase: HPC62_00540.
* alpha-D-Glucose 6-phosphate <=> D-Fructose 6-phosphate (R13199, EC 5.3.1.9). Catalysed by glucose-6-phosphate isomerase: HPC62_00540.
* D-Glucose 1-phosphate <=> ADP-glucose. ATP + D-Glucose 1-phosphate <=> Diphosphate + ADP-glucose (R00948, EC 2.7.7.27). Catalysed by glucose-1-phosphate adenylyltransferase: HPC62_20535.
* D-Glucose 1-phosphate <=> CDP-glucose. CTP + D-Glucose 1-phosphate <=> Diphosphate + CDP-glucose (R00956, EC 2.7.7.33). Catalysed by glucose-1-phosphate cytidylyltransferase: rfbF (HPC62_12655).
* D-Glucose 1-phosphate => dTDP-glucose. dTTP + D-Glucose 1-phosphate <=> Diphosphate + dTDP-glucose (R02328, EC 2.7.7.24). Catalysed by glucose-1-phosphate thymidylyltransferase: HPC62_11910, HPC62_20380.
* UDP-glucose => UDP-6-sulfoquinovose. UDP-glucose + Sulfite <=> UDP-6-sulfoquinovose + H2O (R05775, EC 3.13.1.1). Catalysed by UDP-sulfoquinovose synthase: HPC62_07305.
* D-Fructose => D-Fructose 6-phosphate. ATP + D-Fructose <=> ADP + D-Fructose 6-phosphate (R00760, EC 2.7.1.4). Catalysed by fructokinase: HPC62_20215.
* D-Glucose => alpha-D-Glucose 6-phosphate. Protein N(pi)-phospho-L-histidine + D-Glucose <=> Protein histidine + alpha-D-Glucose 6-phosphate (R02738, EC 2.7.1.199). Catalysed by glucose PTS system EIICB or EIICBA component: HPC62_19610.

This pathway is Amino sugar and nucleotide sugar metabolism - Thermoleptolyngbya sichuanensis.
KEGG pathway theu00520
Class: Metabolism > Glycan biosynthesis and metabolism

[Modules complete in this genome]
* UDP-Glc biosynthesis, Glc => UDP-Glc (M00549)
* UDP-GlcNAc biosynthesis, prokaryotes, Fru-6P => UDP-GlcNAc (M00909)
* UDP-MurNAc biosynthesis, Fru-6P => UDP-MurNAc (M00995)
* GDP-Man biosynthesis, Fru-6P => GDP-Man (M01000)
